L-proline biosynthesis in Flavobacterium fluvii

Class: Amino-acid biosynthesis. Proteins placed by automatic annotation (unreviewed entries).

Sub-pathway: L-glutamate 5-semialdehyde from L-glutamate
Step 1 of 2: glutamate 5-kinase (EC 2.7.2.11). Genes: proB (SAMN05443549_102400, A0A1M5HVP4)
  L-glutamate + ATP = L-glutamyl 5-phosphate + ADP [RHEA:14877]
Step 2 of 2: glutamate-5-semialdehyde dehydrogenase (EC 1.2.1.41). Genes: proA (SAMN05443549_102401, A0A1M5HVS2)
  L-glutamate 5-semialdehyde + phosphate + NADP(+) = L-glutamyl 5-phosphate + NADPH + H(+) [RHEA:19541]

Sub-pathway: L-proline from L-glutamate 5-semialdehyde
Step 1 of 1: pyrroline-5-carboxylate reductase (EC 1.5.1.2). Genes: proC (SAMN05443549_101686, A0A1M5F9R0)
  L-proline + NAD(+) = (S)-1-pyrroline-5-carboxylate + NADH + 2 H(+) [RHEA:14105]
  L-proline + NADP(+) = (S)-1-pyrroline-5-carboxylate + NADPH + 2 H(+) [RHEA:14109]

Not placed at a step:
Other members. Genes: SAMN05443549_10695 (A0A1M5M9Y6)
